Phosphotransferase system (PTS) - Yersinia alsatica
KEGG pathway yas02060
Organism: Yersinia alsatica (Prokaryotes > Bacteria > Enterobacteria > Yersinia)
Derived from the reference map by orthology, which does not show that the pathway is active here.
Class: Environmental Information Processing > Membrane transport

The phosphoenolpyruvate (PEP)-dependent phosphotransferase system (PTS) is a major mechanism used by bacteria for uptake of carbohydrates, particularly hexoses, hexitols, and disaccharides, where the source of energy is from PEP. The PTS consists of two general components, enzyme I (EI) and histidine phosphocarrier protein (HPr), and of membrane-bound sugar specific permeases (enzymes II). Each enzyme II (EII) complex consists of one or two hydrophobic integral membrane domains (domains C and D) and two hydrophilic domains (domains A and B). EII complexes may exist as distinct proteins or as a single multidomain protein. The PTS catalyzes the uptake of carbohydrates and their conversion into their respective phosphoesters during transport. There are four successive phosphoryl transfers in the PTS. Initial autophosphorylation of EI, using PEP as a substrate, is followed by transfer of the phosphoryl group from EI to HPr. EIIA catalyzes the self-phosphoryl transfer from HPr after which the phosphoryl group is transferred to histidine or cysteine residues of EIIB. The sugar is transported through the membrane-bound EIIC and is phosphorylated by the appropriate sugar-specific EIIB.

## Interactions and regulation (reference wiring, genes placed by orthology)
D-Glucose is linked to the complex of crr + ptsG (relation type not given).
The complex of crr + ptsG is linked to D-Glucose 6-phosphate (relation type not given).
ptsH activates the complex of crr + ptsG, nagE, the complex of malX + crr, N0H69_03000 [scrA], bglF/N0H69_10640 [bglF]/N0H69_14340 [bglF], the complex of ascF + crr, the complex of treB + crr, the complex of murP + crr, the complex of chbC/N0H69_00045 [celB]/N0H69_09985 [celB] + N0H69_00050 [celA]/N0H69_08415 [celA]/N0H69_09990 [celA] + chbA/N0H69_00030 [celC]/N0H69_09975 [celC], N0H69_06800 [cmtB]/N0H69_00190 [mtlA]/N0H69_06825 [mtlA], the complex of N0H69_12325 [manZ] + N0H69_12330 [manY] + manX, the complex of N0H69_04395 [sorM] + N0H69_04400 [sorA] + N0H69_04405 [sorB] + N0H69_04410 [sorF], the complex of agaV + agaE + agaW + agaF, the complex of agaB + agaF + agaD + agaC, the complex of N0H69_08955 [srlE] + srlB + N0H69_08960 [srlA] and the complex of N0H69_10145 [ulaA] + N0H69_10155 [ulaC] + N0H69_10150 [ulaB] by phosphorylation.
The complex of N0H69_12325 [manZ] + N0H69_12330 [manY] + manX is linked to D-Mannose 6-phosphate (relation type not given).
nagE is linked to N-Acetyl-D-glucosamine 6-phosphate (relation type not given).
The complex of malX + crr is linked to Maltose 6'-phosphate/D-Glucose 6-phosphate (relation type not given).
The complex of N0H69_04395 [sorM] + N0H69_04400 [sorA] + N0H69_04405 [sorB] + N0H69_04410 [sorF] is linked to Sorbose 1-phosphate (relation type not given).
bglF/N0H69_10640 [bglF]/N0H69_14340 [bglF] is linked to Arbutin 6-phosphate/Salicin 6-phosphate (relation type not given).
N0H69_03000 [scrA] is linked to Sucrose 6-phosphate (relation type not given).
The complex of ascF + crr is linked to Arbutin 6-phosphate/Salicin 6-phosphate/6-Phospho-beta-D-glucosyl-(1,4)-D-glucose (relation type not given).
The complex of agaB + agaF + agaD + agaC is linked to D-Galactosamine 6-phosphate (relation type not given).
The complex of agaV + agaE + agaW + agaF is linked to N-Acetyl-D-galactosamine 6-phosphate (relation type not given).
The complex of murP + crr is linked to N-Acetylmuramic acid 6-phosphate (relation type not given).
The complex of treB + crr is linked to alpha,alpha'-Trehalose 6-phosphate (relation type not given).
The complex of N0H69_08955 [srlE] + srlB + N0H69_08960 [srlA] is linked to Sorbitol 6-phosphate (relation type not given).
N0H69_06800 [cmtB]/N0H69_00190 [mtlA]/N0H69_06825 [mtlA] is linked to D-Mannitol 1-phosphate (relation type not given).
The complex of N0H69_10145 [ulaA] + N0H69_10155 [ulaC] + N0H69_10150 [ulaB] is linked to L-Ascorbate 6-phosphate (relation type not given).
The complex of chbC/N0H69_00045 [celB]/N0H69_09985 [celB] + N0H69_00050 [celA]/N0H69_08415 [celA]/N0H69_09990 [celA] + chbA/N0H69_00030 [celC]/N0H69_09975 [celC] is linked to N,N'-Diacetylchitobiose 6'-phosphate/6-Phospho-beta-D-glucosyl-(1,4)-D-glucose (relation type not given).
D-Mannose is linked to the complex of N0H69_12325 [manZ] + N0H69_12330 [manY] + manX (relation type not given).
fruB/ptsH activates fruA by phosphorylation.
fruK is linked to beta-D-Fructose 1,6-bisphosphate (relation type not given).
N-Acetyl-D-glucosamine is linked to nagE (relation type not given).
Maltose/D-Glucose is linked to the complex of malX + crr (relation type not given).
Sorbose is linked to the complex of N0H69_04395 [sorM] + N0H69_04400 [sorA] + N0H69_04405 [sorB] + N0H69_04410 [sorF] (relation type not given).
ptsP activates npr by phosphorylation.
npr activates ptsN by phosphorylation.
Sucrose is linked to N0H69_03000 [scrA] (relation type not given).
Arbutin/Salicin is linked to bglF/N0H69_10640 [bglF]/N0H69_14340 [bglF] (relation type not given).
Arbutin/Salicin/Cellobiose is linked to the complex of ascF + crr (relation type not given).
N-Acetyl-D-galactosamine is linked to the complex of agaV + agaE + agaW + agaF (relation type not given).
D-Galactosamine is linked to the complex of agaB + agaF + agaD + agaC (relation type not given).
Nitrogen is linked to ptsN (relation type not given).
alpha,alpha-Trehalose is linked to the complex of treB + crr (relation type not given).
N-Acetylmuramate is linked to the complex of murP + crr (relation type not given).
D-Sorbitol is linked to the complex of N0H69_08955 [srlE] + srlB + N0H69_08960 [srlA] (relation type not given).
Mannitol is linked to N0H69_06800 [cmtB]/N0H69_00190 [mtlA]/N0H69_06825 [mtlA] (relation type not given).
Ascorbate is linked to the complex of N0H69_10145 [ulaA] + N0H69_10155 [ulaC] + N0H69_10150 [ulaB] (relation type not given).
Cellobiose/Chitobiose is linked to the complex of chbC/N0H69_00045 [celB]/N0H69_09985 [celB] + N0H69_00050 [celA]/N0H69_08415 [celA]/N0H69_09990 [celA] + chbA/N0H69_00030 [celC]/N0H69_09975 [celC] (relation type not given).

## Genes
ptsH (N0H69_09390): phosphocarrier protein Hpr [K02784]
crr (N0H69_09380): PTS glucose transporter subunit IIA [K02777; EC 2.7.1.-]
ptsG (N0H69_11915): PTS glucose transporter subunit IIBC [K02779; EC 2.7.1.199]
nagE (N0H69_18460): N-acetylglucosamine-specific PTS transporter subunit IIBC [K02804; EC 2.7.1.193]
malX (N0H69_14320): maltose/glucose-specific PTS transporter subunit IIBC [K02791; EC 2.7.1.199, 2.7.1.208]
N0H69_03000: sucrose-specific PTS transporter subunit IIBC [K02810; EC 2.7.1.211]
bglF (N0H69_09655): PTS beta-glucoside transporter subunit IIABC [K02757; EC 2.7.1.-]
N0H69_10640: PTS transporter subunit EIIC [K02757; EC 2.7.1.-]
N0H69_14340: PTS transporter subunit EIIC [K02757; EC 2.7.1.-]
ascF (N0H69_09790): PTS cellobiose/arbutin/salicin transporter subunit IIBC [K02753; EC 2.7.1.-]
N0H69_20030: alpha-glucoside-specific PTS transporter subunit IIBC [K02750; EC 2.7.1.208, 2.7.1.-]
treB (N0H69_05300): PTS trehalose transporter subunit IIBC [K02819; EC 2.7.1.201]
murP (N0H69_05840): PTS N-acetylmuramic acid transporter subunit IIBC [K11192; EC 2.7.1.192]
N0H69_06800: PTS sugar transporter subunit IIA [K02798; EC 2.7.1.197]
N0H69_00190: PTS mannitol transporter subunit IICBA [K02800; EC 2.7.1.197]
N0H69_06825: PTS mannitol transporter subunit IICB [K02800; EC 2.7.1.197]
N0H69_00030: PTS lactose/cellobiose transporter subunit IIA [K02759; EC 2.7.1.196, 2.7.1.205]
chbA (N0H69_08430): PTS N,N'-diacetylchitobiose transporter subunit IIA [K02759; EC 2.7.1.196, 2.7.1.205]
N0H69_09975: PTS lactose/cellobiose transporter subunit IIA [K02759; EC 2.7.1.196, 2.7.1.205]
N0H69_00050: PTS sugar transporter subunit IIB [K02760; EC 2.7.1.196, 2.7.1.205]
N0H69_08415: PTS sugar transporter subunit IIB [K02760; EC 2.7.1.196, 2.7.1.205]
N0H69_09990: PTS sugar transporter subunit IIB [K02760; EC 2.7.1.196, 2.7.1.205]
N0H69_00045: PTS sugar transporter subunit IIC [K02761]
chbC (N0H69_08420): PTS N,N'-diacetylchitobiose transporter subunit IIC [K02761]
N0H69_09985: PTS transporter subunit EIIC [K02761]
manX (N0H69_12335): PTS mannose transporter subunit IIAB [K02794; EC 2.7.1.191]
N0H69_12330: PTS mannose/fructose/sorbose transporter subunit IIC [K02795]
N0H69_12325: PTS mannose transporter subunit IID [K02796]
N0H69_04410: mannose/fructose/sorbose PTS transporter subunit IIA [K02812; EC 2.7.1.206]
N0H69_04405: mannose/fructose/sorbose PTS transporter subunit IIB [K02813; EC 2.7.1.206]
N0H69_04400: PTS mannose/fructose/sorbose transporter subunit IIC [K02814]
N0H69_04395: PTS system mannose/fructose/sorbose family transporter subunit IID [K02815]
agaF (N0H69_06150): PTS galactosamine/N-acetylgalactosamine transporter subunit IIA [K02744; EC 2.7.1.-]
agaF (N0H69_15600): PTS galactosamine/N-acetylgalactosamine transporter subunit IIA [K02744; EC 2.7.1.-]
agaV (N0H69_15585): PTS N-acetylgalactosamine transporter subunit IIB [K02745; EC 2.7.1.-]
agaW (N0H69_15590): PTS N-acetylgalactosamine transporter subunit IIC [K02746]
agaE (N0H69_15595): PTS N-acetylgalactosamine transporter subunit IID [K02747]
agaB (N0H69_06165): PTS galactosamine transporter subunit IIB [K10984; EC 2.7.1.-]
agaC (N0H69_06160): PTS galactosamine transporter subunit IIC [K10985]
agaD (N0H69_06155): PTS galactosamine transporter subunit IID [K10986]
srlB (N0H69_08950): PTS glucitol/sorbitol transporter subunit IIA [K02781; EC 2.7.1.198]
N0H69_08955: PTS glucitol/sorbitol transporter subunit IIB [K02782; EC 2.7.1.198]
N0H69_08960: PTS glucitol/sorbitol transporter subunit IIC [K02783]
N0H69_10155: PTS sugar transporter subunit IIA [K02821; EC 2.7.1.194]
N0H69_10150: PTS sugar transporter subunit IIB [K02822; EC 2.7.1.194]
N0H69_10145: PTS ascorbate transporter subunit IIC [K03475]
fruB (N0H69_10785): fused PTS fructose transporter subunit IIA/HPr protein [K11183; EC 2.7.1.202]
fruA (N0H69_10795): PTS fructose transporter subunit IIBC [K02770; EC 2.7.1.202]
fruK (N0H69_10790): 1-phosphofructokinase [K00882; EC 2.7.1.56]
ptsP (N0H69_07675): phosphoenolpyruvate--protein phosphotransferase [K08484; EC 2.7.3.9]
npr (N0H69_05355): PTS phosphocarrier protein NPr [K08485]
ptsN (N0H69_05365): PTS IIA-like nitrogen regulatory protein PtsN [K02806; EC 2.7.1.-]
